Negative regulation of the PI3K/AKT network

Organism: Drosophila melanogaster
Source: Reactome R-DME-199418

Inferred computationally, by protein orthology, from the curated human pathway; names of forms and residue numbers follow that pathway's proteins.

Part of: PI3K/AKT Signaling
Sub-pathways:
- PI5P, PP2A and IER3 Regulate PI3K/AKT Signaling

Steps (the source gives no order):

1. THEM4 (CTMP) and/or TRIB3 inhibit AKT phosphorylation
Equation: trbl + AKT:PIP3 → AKT:PIP3:THEM4/TRIB3
Compartment: plasma membrane
Where:
  AKT:PIP3 = complex of AKT, PIP3
  AKT = any of AKT1, AKT2, AKT3
  PIP3 = 1-phosphatidyl-1D-myo-inositol 3,4,5-trisphosphate(7-)
  AKT:PIP3:THEM4/TRIB3 = complex of trbl, AKT:PIP3
PMID: 11598301, 12791994

2. PTEN dephosphorylates PIP3
Equation: H2O [cytosol] + PIP3 [plasma membrane] → PIP2 [plasma membrane] + Pi [cytosol]
Enzyme or catalyst: PTEN [cytosol], phosphatidylinositol-3,4,5-trisphosphate 3-phosphatase activity (EC 3.1.3.67)
Where:
  PIP2 = 1-phosphatidyl-1D-myo-inositol 4,5-bisphosphate(5-)
PMID: 9811831, 12808147, 8681945, 9593664, 10555148
Follows, from another pathway: PI(4,5)P2 is phosphorylated to PI(3,4,5)P3 by PIK3C[1] at the plasma membrane (in Synthesis of PIPs at the plasma membrane); PI(3,4)P2 is phosphorylated to PI(3,4,5)P3 by PIP5K1A-C at the plasma membrane (in Synthesis of PIPs at the plasma membrane); PI3K phosphorylates PIP2 to PIP3 (in PI3K/AKT Signaling)
Leads on, in another pathway, to: PI(4,5)P2, PI(3,4)P2 and PI(3,4,5)P3 are dephosphorylated to PI5P, PI3P and PI(3,4)P by INPP5F at the endosome membrane (in Synthesis of PIPs at the early endosome membrane); PI(4,5)P2 is dephosphorylated to PI4P by SYNJ/INPP5[1] at the plasma membrane (in Synthesis of PIPs at the plasma membrane); PI(4,5)P2 is hydrolysed to I(1,4,5)P3 and DAG by tethered PLC[1] at the plasma membrane (in Synthesis of IP3 and IP4 in the cytosol); PI(4,5)P2 is phosphorylated to PI(3,4,5)P3 by PIK3C[1] at the plasma membrane (in Synthesis of PIPs at the plasma membrane); PI(4,5)P2 is hydrolysed to I(1,4,5)P3 and DAG by cytosolic PLC[2] at the plasma membrane (in Synthesis of IP3 and IP4 in the cytosol)

Genes (sub-pathways included) (27): Akt, CG13398, CG9701, Egfr, PIP4K, PIP5K59B, Pi3K21B, Pi3K92E, Pp2A-29B, Pten, Pvf1, Pvr, Vav, bnl, btl, chico, cue, dos, drk, htl, mts, sktl, stumps, trbl, vn, wdb, wrd